Organism: Zostera marina
Source: MapMan bin assignment (PLAZA 5.0)

Genes assigned to this bin (1):
- Zosma03g15110

MapMan bin: Protein biosynthesis > ribosome biogenesis > small ribosomal subunit (SSU) > SSU processome > pre-40S ribosomal subunit nuclear assembly > assembly factor (RRP5)
Identifier: 17.1.3.2.1.9
Parent bin: Protein biosynthesis > ribosome biogenesis > small ribosomal subunit (SSU) > SSU processome > pre-40S ribosomal subunit nuclear assembly
